A KEGG organism pathway
Organism: Halomicronema hongdechloris (Prokaryotes > Bacteria > Cyanobacteriota > Halomicronema)
Genes are placed on KEGG's reference pathway by orthology. The organism may not use every step.
Only part of this genome's gene assignments is listed here.

Reaction sequence 1 (genes listed for only part of it):
(1) 5-Phospho-alpha-D-ribose 1-diphosphate <=> 1-(5-Phospho-D-ribosyl)-ATP. 1-(5-Phospho-D-ribosyl)-ATP + Diphosphate <=> ATP + 5-Phospho-alpha-D-ribose 1-diphosphate (R01071, EC 2.4.2.17). Catalysed by ATP phosphoribosyltransferase: hisG (XM38_043140); ATP phosphoribosyltransferase regulatory subunit: hisS_2 (XM38_025470).
(2) 1-(5-Phospho-D-ribosyl)-ATP => Phosphoribosyl-AMP. 1-(5-Phospho-D-ribosyl)-ATP + H2O <=> Phosphoribosyl-AMP + Diphosphate (R04035, EC 3.6.1.31). Catalysed by phosphoribosyl-AMP cyclohydrolase / phosphoribosyl-ATP pyrophosphohydrolase: hisI_2 (XM38_048870).
(3) Phosphoribosyl-AMP => 5-(5-Phospho-D-ribosylaminoformimino)-1-(5-phosphoribosyl)-imidazole-4-carboxamide. Phosphoribosyl-AMP + H2O <=> 5-(5-Phospho-D-ribosylaminoformimino)-1-(5-phosphoribosyl)-imidazole-4-carboxamide (R04037, EC 3.5.4.19). Catalysed by phosphoribosyl-AMP cyclohydrolase: hisI_1 (XM38_046750); phosphoribosyl-AMP cyclohydrolase / phosphoribosyl-ATP pyrophosphohydrolase: hisI_2.
(4) 5-(5-Phospho-D-ribosylaminoformimino)-1-(5-phosphoribosyl)-imidazole-4-carboxamide <=> N-(5'-Phospho-D-1'-ribulosylformimino)-5-amino-1-(5''-phospho-D-ribosyl)-4-imidazolecarboxamide (R04640, EC 5.3.1.16). Catalysed by phosphoribosylformimino-5-aminoimidazole carboxamide ribotide isomerase: hisA (XM38_018350).
(5) N-(5'-Phospho-D-1'-ribulosylformimino)-5-amino-1-(5''-phospho-D-ribosyl)-4-imidazolecarboxamide => D-erythro-1-(Imidazol-4-yl)glycerol 3-phosphate. N-(5'-Phospho-D-1'-ribulosylformimino)-5-amino-1-(5''-phospho-D-ribosyl)-4-imidazolecarboxamide + L-Glutamine <=> D-erythro-1-(Imidazol-4-yl)glycerol 3-phosphate + 1-(5'-Phosphoribosyl)-5-amino-4-imidazolecarboxamide + L-Glutamate (R04558, EC 4.3.2.10). Catalysed by imidazole glycerol-phosphate synthase subunit HisF: hisF (XM38_003180); imidazole glycerol-phosphate synthase subunit HisH: hisH (XM38_031650).
(6) D-erythro-1-(Imidazol-4-yl)glycerol 3-phosphate => 3-(Imidazol-4-yl)-2-oxopropyl phosphate. D-erythro-1-(Imidazol-4-yl)glycerol 3-phosphate <=> 3-(Imidazol-4-yl)-2-oxopropyl phosphate + H2O (R03457, EC 4.2.1.19). Catalysed by imidazoleglycerol-phosphate dehydratase: hisB (XM38_035070).
(7) 3-(Imidazol-4-yl)-2-oxopropyl phosphate <=> L-Histidinol phosphate. L-Histidinol phosphate + 2-Oxoglutarate <=> 3-(Imidazol-4-yl)-2-oxopropyl phosphate + L-Glutamate (R03243, EC 2.6.1.9). Catalysed by histidinol-phosphate aminotransferase: XM38_045240, hisC (XM38_045550).
(8) L-Histidinol phosphate => L-Histidinol. Reaction R03013.
(9) L-Histidinol => L-Histidinal. L-Histidinol + NAD+ <=> L-Histidinal + NADH + H+ (R03012, EC 1.1.1.23). Catalysed by histidinol dehydrogenase: hisD2 (XM38_037160).
(10) L-Histidinal => L-Histidine. L-Histidinal + H2O + NAD+ <=> L-Histidine + NADH + H+ (R01163, EC 1.1.1.23). Catalysed by histidinol dehydrogenase: hisD2.

The pathway described above: Histidine metabolism - Halomicronema hongdechloris
KEGG pathway hhg00340
Class: Metabolism > Amino acid metabolism
